Phytohormone action > signalling peptides > NCRP (non-cysteine-rich-peptide) category > DVL/ROT-peptide activity > DVL/RTFL-precursor polypeptide
Triticum turgidum, MapMan bin assignment (PLAZA 5.0)

Identifier: 11.10.1.6.1
Parent bin: Phytohormone action > signalling peptides > NCRP (non-cysteine-rich-peptide) category > DVL/ROT-peptide activity

Genes assigned to this bin (13):
TRITD3Av1G224780, TRITD5Av1G042570, TRITD3Bv1G278950, TRITD3Bv1G048940, TRITD3Av1G040140, TRITD4Av1G139510, TRITD5Bv1G038710, TRITD4Av1G043430, TRITD3Bv1G203740, TRITD5Bv1G109520, TRITD4Bv1G061060, TRITD4Bv1G127600, TRITD3Bv1G077800
